One subsystem of EMBL GEMs Luteimonas huabeiensis HB2, a genome-scale metabolic model of Luteimonas huabeiensis HB2: 9 reactions and 5 genes.
The model file names no subsystems; reactions are grouped by the subsystem or pathway that their identifiers have in BiGG, VMH, KEGG or MetaCyc, so a group may be only a fragment of its pathway.

- H2O + Two linked disacharide pentapeptide and tripeptide murein units (uncrosslinked, middle of chain) → D-Alanine + Two linked disacharide tetrapeptide and tripeptide murein units (uncrosslinked, middle of chain) in the periplasm. Murein D,D-carboxypeptidase (murein5p3p) (periplasm) (EC 3.4.16.4), no gene assigned.
- 2 Undecaprenyl-diphospho-N-acetylmuramoyl-(N-acetylglucosamine)-L-ala-D-glu-meso-2,6-diaminopimeloyl-D-ala-D-ala [cytosol] → 2 H+ [cytosol] + 2 Undecaprenyl diphosphate [cytosol] + Two linked disacharide pentapeptide murein units (uncrosslinked, middle of chain) [periplasm]. Murein polymerizing transglycosylase, encoded by WP_024889242.1 or WP_024889673.1 or WP_024891341.1 or (WP_024889242.1 and WP_052338378.1) or (WP_024891341.1 and WP_052338378.1).
- Two linked disacharide pentapeptide murein units (uncrosslinked, middle of chain) → D-Alanine + Two disacharide linked murein units, pentapeptide crosslinked tetrapeptide (A2pm->D-ala) (middle of chain) in the periplasm. Murein crosslinking transpeptidase 1A:(A2pm->D-ala) (periplasm), encoded by WP_024889242.1 or WP_024889438.1 or WP_024891341.1.
- H2O + Two disacharide linked murein units, pentapeptide crosslinked tetrapeptide (A2pm->D-ala) (middle of chain) → D-Alanine + Two disacharide linked murein units, tetrapeptide corsslinked tetrapeptide (A2pm->D-ala) (middle of chain) in the periplasm. Murein D,D-carboxypeptidase (murein5px4p) (periplasm) (EC 3.4.16.4), no gene assigned.
- Two linked disacharide pentapeptide murein units (uncrosslinked, middle of chain) → D-Alanyl-D-alanine + Two disacharide linked murein units, pentapeptide corsslinked tripeptide (A2pm->A2pm) (middle of chain) in the periplasm. Murein crosslinking transpeptidase 1B:(A2pm->A2pm) (periplasm), encoded by WP_024889242.1 or WP_024891341.1.
- H2O + Two disacharide linked murein units, pentapeptide corsslinked tripeptide (A2pm->A2pm) (middle of chain) → D-Alanyl-D-alanine + Two disacharide linked murein units, tripeptide crosslinked tripeptide (A2pm->A2pm) (middle of chain) in the periplasm. Murein L,D-carboxypeptidase (murein5px3p) (periplasm) (EC 3.4.17.13), no gene assigned.
- Undecaprenyl-diphospho-N-acetylmuramoyl-(N-acetylglucosamine)-L-ala-D-glu-meso-2,6-diaminopimeloyl-D-ala-D-ala [cytosol] + Two linked disacharide pentapeptide murein units (uncrosslinked, middle of chain) [periplasm] → H+ [cytosol] + Undecaprenyl diphosphate [cytosol] + Three linked disacharide pentapeptide murein units (uncrosslinked, middle of chain) [periplasm]. Murein polymerizing transglycosylase 2 (three linked units), encoded by WP_024889242.1 or WP_024889673.1 or WP_024891341.1 or (WP_024889242.1 and WP_052338378.1) or (WP_024891341.1 and WP_052338378.1).
- Three linked disacharide pentapeptide murein units (uncrosslinked, middle of chain) → 2 D-Alanine + Three disacharide linked murein units (pentapeptide crosslinked tetrapeptide (A2pm->D-ala) tetrapeptide corsslinked tetrapeptide (A2pm->D-ala)) (middle of chain) in the periplasm. Murein crosslinking transpeptidase 1A:(A2pm->D-ala) (periplasm), encoded by WP_024889242.1 or WP_024889438.1 or WP_024891341.1.
- H2O + Three disacharide linked murein units (pentapeptide crosslinked tetrapeptide (A2pm->D-ala) tetrapeptide corsslinked tetrapeptide (A2pm->D-ala)) (middle of chain) → D-Alanine + Three disacharide linked murein units (tetrapeptide crosslinked tetrapeptide (A2pm->D-ala) & tetrapeptide corsslinked tetrapeptide (A2pm->D-ala)) (middle of chain) in the periplasm. Murein D,D-carboxypeptidase (murein5px4px4p) (periplasm) (EC 3.4.16.4), no gene assigned.

Subsystem: Murein Biosynthesis